Pathway: Polycomb repressive complex - Pyrenophora teres
KEGG pathway pte03083
Organism: Pyrenophora teres (Eukaryotes > Fungi > Ascomycetes > Dothideomycetes)
The steps and any description are KEGG's general ones. This genome's genes are matched to them by orthology.
Class: Genetic Information Processing > Chromosome

## Genes
- PTT_18813: hypothetical protein [K03094]
- PTT_09375: casein kinase II subunit beta [K03115]
- PTT_14524: hypothetical protein [K06067; EC 3.5.1.98]
- PTT_07069: hypothetical protein [K06689; EC 2.3.2.23]
- PTT_19030: hypothetical protein [K06689; EC 2.3.2.23]
- PTT_16007: hypothetical protein [K10276; EC 1.14.11.27]
- PTT_07732: histone-binding protein RBBP4 [K10752]
- PTT_11468: polycomb protein EED [K11462]
- PTT_14781: DDB1- and CUL4-associated factor 7 [K11805]
- PTT_18104: hypothetical protein [K11838; EC 3.4.19.12]
- PTT_11981: pre-rRNA-processing protein IPI1 [K14827]
- PTT_04320: COMPASS component SWD3 [K14963]
